# Integrated stress response (ISR) signaling pathway - Salipiger profundus
KEGG pathway tpro04156
Organism: Salipiger profundus (Prokaryotes > Bacteria > Alphaproteobacteria > Salipiger)
Derived from the reference map by orthology, which does not show that the pathway is active here.
Class: Cellular Processes > Cell growth and death

Genes:
  Ga0080559_TMP253: tRNA-Met [K14230]
  Ga0080559_TMP4959: tRNA-Met [K14230]
  Ga0080559_TMP4967: tRNA-Met [K14230]
  Ga0080559_TMP4982: tRNA-Met [K14230]
  Ga0080559_TMP5004: tRNA-Met [K14230]
  Ga0080559_TMP1665: molecular chaperone DnaK [K04043]
  Ga0080559_TMP2473: chaperonin GroEL [K04077; EC 5.6.1.7]
  Ga0080559_TMP1295: cation transport protein ChaC [K07232; EC 4.3.2.7]
